Organism: Ceratophyllum demersum
Source: MapMan bin assignment (PLAZA 5.0)

Genes assigned to this bin (2):
- CDE03G0407
- CDE04G0688

MapMan bin: Coenzyme metabolism > thiamine pyrophosphate biosynthesis > hydroxymethylpyrimidine diphosphate biosynthesis > hydroxymethylpyrimidine phosphate synthase (ThiC)
Identifier: 7.2.1.1
Parent bin: Coenzyme metabolism > thiamine pyrophosphate biosynthesis > hydroxymethylpyrimidine diphosphate biosynthesis
